Vesicle trafficking > post-Golgi trafficking > clathrin coated vesicle (CCV) machinery > TPLATE cargo co-adaptor complex
Calamus simplicifolius, MapMan bin assignment (PLAZA 5.0)

Identifier: 22.3.1.7
Parent bin: Vesicle trafficking > post-Golgi trafficking > clathrin coated vesicle (CCV) machinery
Child terms with annotated genes: Vesicle trafficking > post-Golgi trafficking > clathrin coated vesicle (CCV) machinery > TPLATE cargo co-adaptor complex > component TPLATE (1); Vesicle trafficking > post-Golgi trafficking > clathrin coated vesicle (CCV) machinery > TPLATE cargo co-adaptor complex > component TML (10); Vesicle trafficking > post-Golgi trafficking > clathrin coated vesicle (CCV) machinery > TPLATE cargo co-adaptor complex > component LOLITA (5); Vesicle trafficking > post-Golgi trafficking > clathrin coated vesicle (CCV) machinery > TPLATE cargo co-adaptor complex > component TWD40 (2); Vesicle trafficking > post-Golgi trafficking > clathrin coated vesicle (CCV) machinery > TPLATE cargo co-adaptor complex > component TASH3 (1); Vesicle trafficking > post-Golgi trafficking > clathrin coated vesicle (CCV) machinery > TPLATE cargo co-adaptor complex > component EH (3)

Vesicle trafficking > post-Golgi trafficking > clathrin coated vesicle (CCV) machinery > TPLATE cargo co-adaptor complex > component TPLATE (1):
CALSI_Maker00042879

Vesicle trafficking > post-Golgi trafficking > clathrin coated vesicle (CCV) machinery > TPLATE cargo co-adaptor complex > component TML (10):
CALSI_Maker00013147, CALSI_Maker00014115, CALSI_Maker00017748, CALSI_Maker00023949, CALSI_Maker00030599, CALSI_Maker00032265, CALSI_Maker00032773, CALSI_Maker00034734, CALSI_Maker00046260, CALSI_Maker00051183

Vesicle trafficking > post-Golgi trafficking > clathrin coated vesicle (CCV) machinery > TPLATE cargo co-adaptor complex > component LOLITA (5):
CALSI_Maker00014437, CALSI_Maker00020328, CALSI_Maker00038327, CALSI_Maker00040454, CALSI_Maker00050111

Vesicle trafficking > post-Golgi trafficking > clathrin coated vesicle (CCV) machinery > TPLATE cargo co-adaptor complex > component TWD40 (2):
CALSI_Maker00017084, CALSI_Maker00045886

Vesicle trafficking > post-Golgi trafficking > clathrin coated vesicle (CCV) machinery > TPLATE cargo co-adaptor complex > component TASH3 (1):
CALSI_Maker00032214

Vesicle trafficking > post-Golgi trafficking > clathrin coated vesicle (CCV) machinery > TPLATE cargo co-adaptor complex > component EH (3):
CALSI_Maker00002293, CALSI_Maker00007108, CALSI_Maker00044774
